# ABC transporters - Bartonella tribocorum BM1374166
KEGG pathway btx02010
Organism: Bartonella tribocorum BM1374166 (Prokaryotes > Bacteria > Alphaproteobacteria > Bartonella)
Derived from the reference map by orthology, which does not show that the pathway is active here.
Class: Environmental Information Processing > Membrane transport

## Interactions and regulation (reference wiring, genes placed by orthology)
- Orthophosphate is linked to the complex of pstB + pstA + pstC + BM1374166_00242 [pstS] (relation type not given).
- L-Glutamate/L-Aspartate is linked to the complex of gltL + gltJ + gltK + gltI (relation type not given).
- Lipoprotein is linked to the complex of lolD + lolC (relation type not given).
- Lipopolysaccharide is linked to the complex of BM1374166_00016 [lptB] + BM1374166_00765 [lptG] + BM1374166_00766 [lptF] (relation type not given).
- Heme is linked to the complex of ccmA + ccmB + ccmC (relation type not given).
- L-Valine/L-Leucine/L-Isoleucine is linked to the complex of livF + livG + livM + livH + livJ (relation type not given).
- D-Methionine is linked to the complex of BM1374166_01665 [metN] + BM1374166_01666 [metI] + yaeC (relation type not given).
- Fe2+/Manganese is linked to the complex of yfeB + yfeD + yfeC + yfeA (relation type not given).
- Biotin is linked to the complex of BM1374166_00351 [bioN] + BM1374166_00350 [bioM] + BM1374166_00352 [bioY]/BM1374166_00353 [bioY] (relation type not given).
- Biotin is linked to BM1374166_00352 [bioY]/BM1374166_00353 [bioY] (relation type not given).
- sn-Glycerol 3-phosphate is linked to the complex of ugpC + ugpE + ugpA + ugpB (relation type not given).

## Genes
- ugpB (BM1374166_00184): sn-glycerol-3-phosphate-binding periplasmic protein precursor UgpB [K05813]
- ugpA (BM1374166_00185): sn-glycerol-3-phosphate transport system permease protein UgpA [K05814]
- ugpE (BM1374166_00186): sn-glycerol-3-phosphate transport system permease protein UgpE [K05815]
- ugpC (BM1374166_00187): glycerol-3-phosphate transporter ATP-binding subunit [K05816; EC 7.6.2.10]
- BM1374166_00242: periplasmic phosphate binding protein [K02040]
- pstC (BM1374166_00243): phosphate ABC transporter permease [K02037]
- pstA (BM1374166_00244): phosphate ABC transporter permease [K02038]
- pstB (BM1374166_00245): phosphate transporter ATP-binding protein [K02036; EC 7.3.2.1]
- gltI (BM1374166_01449): glutamate-aspartate ABC transporter periplasmic component GltI [K10001]
- gltK (BM1374166_01451): glutamate-aspartate ABC transporter permease component GltK [K10002]
- gltJ (BM1374166_01450): glutamate-aspartate ABC transporter permease component GltJ [K10003]
- gltL (BM1374166_01452): glutamate-aspartate ABC transporter ATP-binding component GltL [K10004; EC 7.4.2.1]
- livJ (BM1374166_01082): branched chain aa ABC transporter, periplasmic aa-binding protein [K01999]
- livH (BM1374166_01081): branched chain amino acid ABC transporter, permease protein [K01997]
- livM (BM1374166_01080): high-affinity branched-chain amino acid transporter, permease protein [K01998]
- livG (BM1374166_01079): high-affinity branched-chain amino acid transport, ATP-binding protein [K01995]
- livF (BM1374166_01078): high-affinity branched-chain amino acid transport, ATP-binding protein [K01996]
- yaeC (BM1374166_01664): lipoprotein [K02073]
- BM1374166_01666: ABC transporter permease [K02072]
- BM1374166_01665: ABC transporter ATP-binding protein [K02071]
- yfeA (BM1374166_00084): iron transport protein YfeA [K11604]
- yfeC (BM1374166_00082): iron transport system membrane protein yfeC [K11605]
- yfeD (BM1374166_00081): iron transport system membrane protein YfeD [K11606]
- yfeB (BM1374166_00083): iron transport protein YfeB [K11607]
- BM1374166_00352: biotin synthase [K03523]
- BM1374166_00353: biotin synthase [K03523]
- BM1374166_00351: cobalt transport protein [K16783]
- BM1374166_00350: ABC transporter ATP-binding protein [K16784; EC 7.6.2.-]
- lolC (BM1374166_01134): lipoprotein releasing system transmembrane protein LolC [K09808]
- lolD (BM1374166_01133): lipoprotein releasing system ATP-binding protein LolD [K09810; EC 7.6.2.-]
- ccmC (BM1374166_00107): heme exporter protein CcmC [K02195]
- ccmB (BM1374166_00108): heme exporter protein CcmB [K02194]
- ccmA (BM1374166_00109): cytochrome c biogenesis protein CcmA [K02193; EC 7.6.2.5]
- BM1374166_00766: putative permease, YjgP/YjgQ family [K07091]
- BM1374166_00765: putative permease, YjgP/YjgQ family [K11720]
- BM1374166_00016: ABC transporter ATP-binding protein [K06861; EC 7.5.2.5]
- ftsX (BM1374166_02156): cell division protein [K09811]
- ftsE (BM1374166_02155): cell division ATP-binding protein FtsE [K09812]
- msbA (BM1374166_00043): ABC transporter ATP-binding protein [K11085; EC 7.5.2.6]
- BM1374166_00642: toxin secretion protein, HlyB family [K11004]
- BM1374166_00742: ABC transporter ATP-binding protein [K24821]
- BM1374166_02161: ABC transporter ATP-binding protein [K05685; EC 7.6.2.-]
